Pathway: Homologous recombination - Arcobacter acticola
KEGG pathway paco03440
Organism: Arcobacter acticola (Prokaryotes > Bacteria > Campylobacterota > Arcobacter)
The steps and any description are KEGG's general ones. This genome's genes are matched to them by orthology.
Class: Genetic Information Processing > Replication and repair

[Genes]
  recJ (AACT_2890): single-stranded DNA-specific exonuclease [K07462; EC 3.1.-.-]
  ssb (AACT_0420): single-stranded DNA binding protein [K03111]
  recR (AACT_1452): recombination protein [K06187]
  recA (AACT_2838): recombinase [K03553]
  ruvA (AACT_0987): RuvABC resolvasome, subunit RuvA [K03550]
  ruvB (AACT_2329): RuvABC resolvasome, subunit RuvB [K03551; EC 5.6.2.4]
  ruvC (AACT_3030): RuvABC resolvasome, subunit RuvC [K01159; EC 3.1.21.10]
  AACT_1352: helicase, RecD/TraA family (non-RecBCD) [K03581; EC 3.1.11.5]
  dnaE (AACT_2896): DNA polymerase III, alpha subunit [K02337; EC 2.7.7.7]
  dnaN (AACT_0002): DNA polymerase III, beta subunit [K02338; EC 2.7.7.7]
  dnaX (AACT_0466): DNA polymerase III, gamma and tau subunits [K02343; EC 2.7.7.7]
  holA (AACT_0418): DNA polymerase III, delta subunit [K02340; EC 2.7.7.7]
  holB (AACT_1542): DNA polymerase III, delta prime subunit [K02341; EC 2.7.7.7]
  dnaQ1 (AACT_0747): DNA polymerase III, epsilon subunit [K02342; EC 2.7.7.7]
  dnaQ2 (AACT_0753): DNA polymerase III, epsilon subunit [K02342; EC 2.7.7.7]
  dnaQ3 (AACT_1114): DNA polymerase III, epsilon subunit [K02342; EC 2.7.7.7]
  priA (AACT_1826): primosomal protein N' [K04066; EC 5.6.2.4]
